# Novobiocin biosynthesis - Caldicellulosiruptor kronotskyensis
KEGG pathway ckn00401
Organism: Caldicellulosiruptor kronotskyensis (Prokaryotes > Bacteria > other Bacillota > Caldicellulosiruptor)
Genes are placed on KEGG's reference pathway by orthology. The organism may not use every step.
Class: Metabolism > Biosynthesis of other secondary metabolites

## Reactions
- L-Tyrosine <=> 3-(4-Hydroxyphenyl)pyruvate. L-Tyrosine + 2-Oxoglutarate <=> 3-(4-Hydroxyphenyl)pyruvate + L-Glutamate (R00734, EC 2.6.1.1, 2.6.1.9). Catalysed by aspartate aminotransferase: Calkro_1569; histidinol-phosphate aminotransferase: Calkro_1807, Calkro_1233.
- Prephenate => 3-(4-Hydroxyphenyl)pyruvate. Prephenate + NAD+ <=> 3-(4-Hydroxyphenyl)pyruvate + CO2 + NADH + H+ (R01728, EC 1.3.1.12). Catalysed by prephenate dehydrogenase: Calkro_1809.
